One subsystem of Gut microbiome atlas model msp_0826, a genome-scale metabolic model of unclassified Anaeroplasmataceae (metagenomic species pangenome msp_0826): 4 reactions.
The model file names no subsystems; reactions are grouped by the subsystem or pathway that their identifiers have in BiGG, VMH, KEGG or MetaCyc, so a group may be only a fragment of its pathway.

reaction | equation | compartment | EC | gene rule | PMID
ATP:riboflavin 5'-phosphotransferase | ATP + Riboflavin -> ADP + FMN | cytosol | 2.7.1.26 | - | -
ATP:FMN adenylyltransferase | ATP + FMN -> PPi + FAD | cytosol | 2.7.7.2 | - | -
5-amino-6-(5-phosphoribitylamino)uracil:NADP+ 1'-oxidoreductase | NADPH + H+ + 5-Amino-6--5-phosphoribosylaminouracil -> NADP + 5-Amino-6--5-phosphoribitylaminouracil | cytosol | 1.1.1.193 | - | -
pyrimidine phosphatase | H2O + 5-Amino-6--5-phosphoribitylaminouracil -> Phosphate + H+ + 4--1-D-Ribitylamino-5-aminouracil | cytosol | 3.1.3.- | - | -

Subsystem: Riboflavin metabolism